# FUOM
Organism: Homo sapiens
Evidence: text mining, prediction, high-throughput screens or automatic expansion of pathway diagrams; not curated as such by hand
Identifier: A2VDF0
Protein name: Fucose mutarotase

Text-mined or predicted regulation:
- Transcription factors without a cited paper, each regulates transcription of FUOM: E2F4, FOXA1, GATA3, HNF4A, STAT1, TFAP2C [PAZAR, DoRothEA confidence D]; HMGN3 [ReMap, DoRothEA confidence D]

Intercellular roles and location: intracellular